# Novobiocin biosynthesis - Castellaniella sp. MT123
KEGG pathway cast00401
Organism: Castellaniella sp. MT123 (Prokaryotes > Bacteria > Betaproteobacteria > Castellaniella)
Genes are placed on KEGG's reference pathway by orthology. The organism may not use every step.
Only part of this genome's gene assignments is listed here.
Class: Metabolism > Biosynthesis of other secondary metabolites

Reactions
  L-Tyrosine <=> 3-(4-Hydroxyphenyl)pyruvate. L-Tyrosine + 2-Oxoglutarate <=> 3-(4-Hydroxyphenyl)pyruvate + L-Glutamate (R00734, EC 2.6.1.9). Catalysed by histidinol-phosphate aminotransferase: hisC (ABCV34_02645), hisC (ABCV34_07105).
